Sulfur metabolism in Paenibacillus xylanexedens
Subsystem of KBase model GCF_001908275.1, a genome-scale metabolic model of Paenibacillus xylanexedens. It holds 4 reactions and 5 genes.
The model file names no subsystems; reactions are grouped by the subsystem or pathway that their identifiers have in BiGG, VMH, KEGG or MetaCyc, so a group may be only a fragment of its pathway.

1. AMP,sulfite:thioredoxin-disulfide oxidoreductase(adenosine-5'-phosphosulfate-forming), EC 1.8.4.10
   APS + trdrd → AMP + H+ + Sulfite + trdox  (cytosol)
   Genes: BS614_RS30120

2. hydrogen-sulfide:NADP+ oxidoreductase, EC 1.8.1.2, 1.8.2.2
   3 H2O + 3 NADP + H2S ⇌ 3 NADPH + 3 H+ + Sulfite  (cytosol)
   Genes: cysI and BS614_RS17180

3. adenosine 3',5'-bisphosphate,sulfite:oxidized-thioredoxin oxidoreductase (3'-phosphoadenosine-5'-phosphosulfate -forming), EC 1.8.4.8
   3-phosphoadenylylsulfate + trdrd → Adenosine 3-5-bisphosphate + H+ + Sulfite + trdox  (cytosol)
   Genes: BS614_RS30120

4. FMNH2-dependent monooxygenase (methanesulfonate), EC 1.14.14.34
   O2 + FMNH2 + methanesulfonate → H2O + FMN + Formaldehyde + H+ + Sulfite  (cytosol)
   Genes: BS614_RS23530 and BS614_RS26185

Genes: BS614_RS30120, BS614_RS23530, BS614_RS26185, cysI, BS614_RS17180